# Lipid metabolism > lipid trafficking

Organism: Solanum tuberosum
Source: MapMan bin assignment (PLAZA 5.0)

Lipid metabolism > lipid trafficking > endoplasmic reticulum-plasma membrane lipid transfer (4):
LOC102587988, LOC102597682, PGSC0003DMG401011006, LOC102593497

Lipid metabolism > lipid trafficking > endoplasmic reticulum-plastid lipid transfer (20):
LOC102582700, LOC102585699, LOC102589297, LOC102589917, LOC102591136, LOC102592374, LOC102593677, LOC102594464, LOC102596335, LOC102596534, LOC102597063, LOC102598854, LOC102600478, LOC102601398, LOC102602118, LOC102603429, LOC102605822, PGSC0003DMG400020875, PGSC0003DMG400023414, PGSC0003DMG400031222

Lipid metabolism > lipid trafficking > fatty acid export protein (FAX) (5):
LOC102590318, LOC102591178, LOC102591810, LOC102605454, PGSC0003DMG400022222

Lipid metabolism > lipid trafficking > fatty acid transporter (ABCA) (2):
- LOC102584048 (ABC transporter A family member 2)
- LOC102588270 (ABC transporter A family member 2-like)

Identifier: 5.8
Parent bin: Lipid metabolism
Child terms with annotated genes: Lipid metabolism > lipid trafficking > endoplasmic reticulum-plasma membrane lipid transfer (4); Lipid metabolism > lipid trafficking > endoplasmic reticulum-plastid lipid transfer (20); Lipid metabolism > lipid trafficking > fatty acid export protein (FAX) (5); Lipid metabolism > lipid trafficking > fatty acid transporter (ABCA) (2)
